Glycerolipid metabolism in Spizaetus tyrannus

Class: Lipid metabolism. Proteins placed by automatic annotation (unreviewed entries).

Member: diacylglycerol kinase (ATP) (EC 2.7.1.107); ceramide kinase (EC 2.7.1.138); acylglycerol kinase (EC 2.7.1.94). Genes: Agk (SPITYR_R06418, A0A7L0BFZ7)
  a 1,2-diacyl-sn-glycerol + ATP = a 1,2-diacyl-sn-glycero-3-phosphate + ADP + H(+) [RHEA:10272]
  1,2-di-(9Z-octadecenoyl)-sn-glycerol + ATP = 1,2-di-(9Z-octadecenoyl)-sn-glycero-3-phosphate + ADP + H(+) [RHEA:40327]
  an N-acylsphing-4-enine + ATP = an N-acylsphing-4-enine 1-phosphate + ADP + H(+) [RHEA:17929]
  a 2-acylglycerol + ATP = a 2-acyl-sn-glycerol 3-phosphate + ADP + H(+) [RHEA:39847]
  1-hexadecanoyl-sn-glycerol + ATP = 1-hexadecanoyl-sn-glycero-3-phosphate + ADP + H(+) [RHEA:43308]
  N-(hexanoyl)sphing-4-enine + ATP = N-hexanoylsphing-4-enine 1-phosphate + ADP + H(+) [RHEA:43312]
  2-(5Z,8Z,11Z,14Z-eicosatetraenoyl)-glycerol + ATP = 2-(5Z,8Z,11Z,14Z-eicosatetraenoyl)-sn-glycero-3-phosphate + ADP + H(+) [RHEA:43316]
  1-(9Z-octadecenoyl)-sn-glycerol + ATP = 1-(9Z-octadecenoyl)-sn-glycero-3-phosphate + ADP + H(+) [RHEA:41079]
  a 1-acyl-sn-glycerol + ATP = a 1-acyl-sn-glycero-3-phosphate + ADP + H(+) [RHEA:33747]
  1-(5Z,8Z,11Z,14Z-eicosatetraenoyl)-sn-glycerol + ATP = 1-(5Z,8Z,11Z,14Z-eicosatetraenoyl)-sn-glycero-3-phosphate + ADP + H(+) [RHEA:43328]
  a monoacylglycerol + ATP = a monoacyl-sn-glycero-3-phosphate + ADP + H(+) [RHEA:19293]
Member: diacylglycerol kinase (ATP) (EC 2.7.1.107); alkylglycerol kinase (EC 2.7.1.93). Genes: Dgkq (SPITYR_R08662, A0A7L0C4H5)
  a 1,2-diacyl-sn-glycerol + ATP = a 1,2-diacyl-sn-glycero-3-phosphate + ADP + H(+) [RHEA:10272]
  1,2-di-(9Z-octadecenoyl)-sn-glycerol + ATP = 1,2-di-(9Z-octadecenoyl)-sn-glycero-3-phosphate + ADP + H(+) [RHEA:40327]
  1-octadecanoyl-2-(5Z,8Z,11Z,14Z-eicosatetraenoyl)-sn-glycerol + ATP = 1-octadecanoyl-2-(5Z,8Z,11Z,14Z-eicosatetraenoyl)-sn-glycero-3-phosphate + ADP + H(+) [RHEA:40323]
  a 1-O-alkyl-sn-glycerol + ATP = a 1-O-alkyl-sn-glycero-3-phosphate + ADP + H(+) [RHEA:16937]
  1-O-hexadecyl-2-acetyl-sn-glycerol + ATP = 1-O-hexadecyl-2-acetyl-sn-glycero-3-phosphate + ADP + H(+) [RHEA:41676]
  1-O-alkyl-2-acyl-sn-glycerol + ATP = 1-O-alkyl-2-acyl-sn-glycero-3-phosphate + ADP + H(+) [RHEA:44072]
  1-O-hexadecyl-sn-glycerol + ATP = 1-O-hexadecyl-sn-glycero-3-phosphate + ADP + H(+) [RHEA:41672]
Member: diacylglycerol kinase (ATP) (EC 2.7.1.107); alkylglycerol kinase (EC 2.7.1.93). Genes: Dgkz (SPITYR_R10652, A0A7L0BVK4)
  a 1,2-diacyl-sn-glycerol + ATP = a 1,2-diacyl-sn-glycero-3-phosphate + ADP + H(+) [RHEA:10272]
  1,2-di-(9Z-octadecenoyl)-sn-glycerol + ATP = 1,2-di-(9Z-octadecenoyl)-sn-glycero-3-phosphate + ADP + H(+) [RHEA:40327]
  1-octadecanoyl-2-(5Z,8Z,11Z,14Z-eicosatetraenoyl)-sn-glycerol + ATP = 1-octadecanoyl-2-(5Z,8Z,11Z,14Z-eicosatetraenoyl)-sn-glycero-3-phosphate + ADP + H(+) [RHEA:40323]
  1,2-didecanoyl-sn-glycerol + ATP = 1,2-didecanoyl-sn-glycero-3-phosphate + ADP + H(+) [RHEA:43428]
  1-O-hexadecyl-2-acetyl-sn-glycerol + ATP = 1-O-hexadecyl-2-acetyl-sn-glycero-3-phosphate + ADP + H(+) [RHEA:41676]
  1-O-hexadecyl-sn-glycerol + ATP = 1-O-hexadecyl-sn-glycero-3-phosphate + ADP + H(+) [RHEA:41672]
  1-O-alkyl-2-acyl-sn-glycerol + ATP = 1-O-alkyl-2-acyl-sn-glycero-3-phosphate + ADP + H(+) [RHEA:44072]
  a 1-O-alkyl-sn-glycerol + ATP = a 1-O-alkyl-sn-glycero-3-phosphate + ADP + H(+) [RHEA:16937]
  1-O-hexadecyl-2-(9Z-octadecenoyl)-sn-glycerol + ATP = 1-O-hexadecyl-2-(9Z-octadecenoyl)-sn-glycero-3-phosphate + ADP + H(+) [RHEA:40407]
  1-O-hexadecyl-2-(5Z,8Z,11Z,14Z-eicosatetraenoyl)-sn-glycerol + ATP = 1-O-hexadecyl-2-(5Z,8Z,11Z,14Z-eicosatetraenoyl)-sn-glycero-3-phosphate + ADP + H(+) [RHEA:40403]
  1-hexadecanoyl-2-(9Z-octadecenoyl)-sn-glycerol + ATP = 1-hexadecanoyl-2-(9Z-octadecenoyl)-sn-glycero-3-phosphate + ADP + H(+) [RHEA:43416]
  1,2-di-(5Z,8Z,11Z,14Z)-eicosatetraenoyl-sn-glycerol + ATP = 1,2-di-(5Z,8Z,11Z,14Z)-eicosatetraenoyl-sn-glycero-3-phosphate + ADP + H(+) [RHEA:40351]
  1-eicosanoyl-2-(5Z,8Z,11Z,14Z)-eicosatetraenoyl-sn-glycerol + ATP = 1-eicosanoyl-2-(5Z,8Z,11Z,14Z)-eicosatetraenoyl-sn-glycero-3-phosphate + ADP + H(+) [RHEA:40331]
  1-hexadecanoyl-2-(5Z,8Z,11Z,14Z-eicosatetraenoyl)-sn-glycerol + ATP = 1-hexadecanoyl-2-(5Z,8Z,11Z,14Z-eicosatetraenoyl)-sn-glycero-3-phosphate + ADP + H(+) [RHEA:40335]
  1-(9Z-octadecenoyl)-2-hexadecanoyl-sn-glycerol + ATP = 1-(9Z)-octadecenoyl-2-hexadecanoyl-sn-glycero-3-phosphate + ADP + H(+) [RHEA:43420]
  1,2-ditetradecanoyl-sn-glycerol + ATP = 1,2-ditetradecanoyl-sn-glycero-3-phosphate + ADP + H(+) [RHEA:43444]
  1-octadecanoyl-2-(4Z,7Z,10Z,13Z,16Z,19Z-docosahexaenoyl)-sn-glycerol + ATP = 1-octadecanoyl-2-(4Z,7Z,10Z,13Z,16Z,19Z-docosahexaenoyl)-sn-glycero-3-phosphate + ADP + H(+) [RHEA:40359]
  1-octadecanoyl-2-(9Z-octadecenoyl)-sn-glycerol + ATP = 1-octadecanoyl-2-(9Z-octadecenoyl)-sn-glycero-3-phosphate + ADP + H(+) [RHEA:43424]
Member: diacylglycerol kinase (ATP) (EC 2.7.1.107). Genes: Dgke (SPITYR_R05945, A0A7L0BJG3)
  a 1,2-diacyl-sn-glycerol + ATP = a 1,2-diacyl-sn-glycero-3-phosphate + ADP + H(+) [RHEA:10272]
  1,2-di-(9Z-octadecenoyl)-sn-glycerol + ATP = 1,2-di-(9Z-octadecenoyl)-sn-glycero-3-phosphate + ADP + H(+) [RHEA:40327]
  1-octadecanoyl-2-(9Z,12Z)-octadecadienoyl-sn-glycerol + ATP = 1-octadecanoyl-2-(9Z,12Z-octadecadienoyl)-sn-glycero-3-phosphate + ADP + H(+) [RHEA:40339]
  1-hexadecanoyl-2-(5Z,8Z,11Z,14Z-eicosatetraenoyl)-sn-glycerol + ATP = 1-hexadecanoyl-2-(5Z,8Z,11Z,14Z-eicosatetraenoyl)-sn-glycero-3-phosphate + ADP + H(+) [RHEA:40335]
  1,2-di-(5Z,8Z,11Z,14Z)-eicosatetraenoyl-sn-glycerol + ATP = 1,2-di-(5Z,8Z,11Z,14Z)-eicosatetraenoyl-sn-glycero-3-phosphate + ADP + H(+) [RHEA:40351]
  1-eicosanoyl-2-(5Z,8Z,11Z,14Z)-eicosatetraenoyl-sn-glycerol + ATP = 1-eicosanoyl-2-(5Z,8Z,11Z,14Z)-eicosatetraenoyl-sn-glycero-3-phosphate + ADP + H(+) [RHEA:40331]
  1,2-di-(9Z,12Z-octadecadienoyl)-sn-glycerol + ATP = 1,2-di-(9Z,12Z-octadecadienoyl)-sn-glycero-3-phosphate + ADP + H(+) [RHEA:40355]
Member: diacylglycerol kinase (ATP) (EC 2.7.1.107). Genes: Dgkd_0 (SPITYR_R02479, A0A7L0C2A8), Dgkh (SPITYR_R11509, A0A7L0C3P4), Dgkd_1 (SPITYR_R08193, A0A7L0C5R7)
  1,2-di-(9Z-octadecenoyl)-sn-glycerol + ATP = 1,2-di-(9Z-octadecenoyl)-sn-glycero-3-phosphate + ADP + H(+) [RHEA:40327]
  a 1,2-diacyl-sn-glycerol + ATP = a 1,2-diacyl-sn-glycero-3-phosphate + ADP + H(+) [RHEA:10272]
Member: diacylglycerol kinase (ATP) (EC 2.7.1.107). Genes: Dgki (SPITYR_R06417, A0A7L0BNQ2)
  1,2-di-(9Z-octadecenoyl)-sn-glycerol + ATP = 1,2-di-(9Z-octadecenoyl)-sn-glycero-3-phosphate + ADP + H(+) [RHEA:40327]
  a 1,2-diacyl-sn-glycerol + ATP = a 1,2-diacyl-sn-glycero-3-phosphate + ADP + H(+) [RHEA:10272]
  1-octadecanoyl-2-(5Z,8Z,11Z,14Z-eicosatetraenoyl)-sn-glycerol + ATP = 1-octadecanoyl-2-(5Z,8Z,11Z,14Z-eicosatetraenoyl)-sn-glycero-3-phosphate + ADP + H(+) [RHEA:40323]
Member: diacylglycerol kinase (ATP) (EC 2.7.1.107). Genes: Dgkb_1 (SPITYR_R06744, A0A7L0CLY2)
  1,2-di-(9Z-octadecenoyl)-sn-glycerol + ATP = 1,2-di-(9Z-octadecenoyl)-sn-glycero-3-phosphate + ADP + H(+) [RHEA:40327]
  a 1,2-diacyl-sn-glycerol + ATP = a 1,2-diacyl-sn-glycero-3-phosphate + ADP + H(+) [RHEA:10272]
  1-octadecanoyl-2-(5Z,8Z,11Z,14Z-eicosatetraenoyl)-sn-glycerol + ATP = 1-octadecanoyl-2-(5Z,8Z,11Z,14Z-eicosatetraenoyl)-sn-glycero-3-phosphate + ADP + H(+) [RHEA:40323]
  1,2-didecanoyl-sn-glycerol + ATP = 1,2-didecanoyl-sn-glycero-3-phosphate + ADP + H(+) [RHEA:43428]
